Pathway: Epstein-Barr virus infection - Ailuropoda melanoleuca (giant panda)
KEGG pathway aml05169
Organism: Ailuropoda melanoleuca (giant panda) (Eukaryotes > Animals > Mammals > Carnivora)
Projected from a reference pathway through KEGG orthologs, so not all of it need apply to this organism.
Class: Human Diseases > Infectious disease: viral

Epstein-Barr virus (EBV) is a gamma-herpes virus that widely infects human populations predominantly at an early age but remains mostly asymptomatic. EBV has been linked to a wide spectrum of human malignancies, including nasopharyngeal carcinoma and other hematologic cancers, like Hodgkin's lymphoma, Burkitt's lymphoma (BL), B-cell immunoblastic lymphoma in HIV patients, and posttransplant-associated lymphoproliferative diseases.  EBV has the unique ability to establish life-long latent infection in primary human B lymphocytes. During latent infection, EBV expresses a small subset of genes, including 6 nuclear antigens (EBNA-1, -2, -3A, -3B, -3C, and -LP), 3 latent membrane proteins (LMP-1, -2A, and -2B), 2 small noncoding RNAs (EBER-1 and 2). On the basis of these latent gene expression, three different latency patterns associated with the types of cancers are recognized.

Interactions and regulation (reference wiring, genes placed by orthology)
Key: -> activation, -| inhibition, => induced expression, =| repressed expression, --- binding, -+- dissociation, ..> indirect effect, -/- lost interaction, ... state change.
TLR2 -> MYD88
MYD88 -> IRAK4/IRAK1
IRAK4/IRAK1 -> TAB1/TAB2
NFKB1/RELA -+- NFKBIB/NFKBIA/NFKBIE
NFKB1/RELA => TNF; IL6/117803984 [IL6]
FAS -> FADD
FADD -> CASP8
CASP8 -> CASP3; BID
BID -> BAX/BAK1
BAX/BAK1 -> CYCS/105241648 [CYC] (indirect effect)
CYCS/105241648 [CYC] -> APAF1
APAF1 -> CASP9
CASP9 -> CASP3
EIF2AK2 -> FADD
RIGI -> MAVS
MAVS -> the complex of TRAF6 + MAP3K7 + TAB1/TAB2; TRAF3
the complex of TRAF6 + MAP3K7 + TAB1/TAB2 -> CHUK/IKBKB/IKBKG (phosphorylation)
CHUK/IKBKB/IKBKG phosphorylates NFKBIB/NFKBIA/NFKBIE
TRAF3 -> the complex of TBK1 + IKBKE
the complex of TBK1 + IKBKE -> IRF7; IRF3 (phosphorylation)
IRF3 => 100476812 [IFNA] group (100476812 [IFNA], 100477312 [IFNA], 100477562 [IFNA], 100478068 [IFNA], 100478321 [IFNA]); IFNB1
IRF7 => 100476812 [IFNA] group; IFNB1
IFNB1 group (IFNB1, 100476812 [IFNA], 100477312 [IFNA], 100477562 [IFNA], 100478068 [IFNA], 100478321 [IFNA]) -> IFNAR1/IFNAR2
IFNAR1/IFNAR2 -> JAK1; TYK2
JAK1 -> the complex of STAT1 + STAT2 + IRF9
the complex of STAT1 + STAT2 + IRF9 => EIF2AK2; OAS2/OAS1/OAS3; IRF7; CXCL10; ISG15
TYK2 -> the complex of STAT1 + STAT2 + IRF9
the complex of TAP1/TAP2 + TAPBP --- the complex of PDIA3 + CALR
the complex of PDIA3 + CALR --- 100465524 [MHC1] group (100465524 [MHC1], 100466374 [MHC1], AIME-128, AIME-152, AIME-1906, 105241843 [MHC1], 109488766 [MHC1])
100465524 [MHC1] group --- B2M
the complex of SIN3A + SAP30L/SAP30 + CIRSR + NCOR2 + HDAC1/HDAC2 -| RBPJL/RBPJ
RBPJL/RBPJ => CR2; HES1; FCER2; RUNX3; MYC
USP7 -> TP53
TP53 => CDKN1A; GADD45G/GADD45A/GADD45B; BAX; BAK1; DDB2; POLK
TRAF3/TRAF5 -> PIK3CB group (PIK3CB, PIK3CA, PIK3CD, PIK3R3, PIK3R2, PIK3R1); MAP3K14 (indirect effect)
MAP3K14 -> CHUK (phosphorylation)
CHUK -> RELB/NFKB2 (phosphorylation)
RELB/NFKB2 => FCER2; ENTPD8/ENTPD3/ENTPD1; CD40; CD44; ITGAL; CD58; ICAM1; VIM; TNFAIP3; BCL2
PIK3CB group -> Phosphatidylinositol-3,4,5-trisphosphate
Phosphatidylinositol-3,4,5-trisphosphate -> AKT1/AKT2/AKT3
NFKB1/RELA => FCER2; ENTPD8/ENTPD3/ENTPD1; CD40; CD44; ITGAL; CD58; ICAM1; VIM; TNFAIP3; BCL2
MDM2 -| TP53 (ubiquitination)
TRADD -> MAP3K14 (indirect effect)
TRADD -> the complex of TRAF6 + TAB1/TAB2 + MAP3K7; the complex of TRAF2 + RIPK1
the complex of TRAF2 + RIPK1 -> MAP2K3/MAP2K6
MAP2K3/MAP2K6 -> MAPK13 group (MAPK13, MAPK14, MAPK12, MAPK11) (phosphorylation)
MAPK13 group -> JUN (phosphorylation)
JUN => FCER2; ENTPD8/ENTPD3/ENTPD1; CD40; CD44; ITGAL; CD58; ICAM1; VIM; TNFAIP3; BCL2
MAP3K7 -> CHUK/IKBKB/IKBKG; MAP2K4/MAP2K7 (phosphorylation)
MAP2K4/MAP2K7 -> MAPK9/MAPK10/MAPK8 (phosphorylation)
MAPK9/MAPK10/MAPK8 -> JUN (phosphorylation)
NEDD4 -| LYN; SYK (ubiquitination)
SYK -> PIK3CB group
PIK3CB group -> RAC1
LYN -> PIK3CB group
JAK3 -> the complex of STAT1 + STAT3
SKP2 -| CDKN1B (ubiquitination)
CDKN1B -| the complex of CDK4/CDK6 + CCND1/CCND2/CCND3; the complex of CDK2 + CCNA1 group (CCNA1, CCNA2, CCNE1, CCNE2)
the complex of CDK2 + CCNA1 group phosphorylates RB1
RB1 -+- E2F1/E2F2/E2F3
the complex of CDK4/CDK6 + CCND1/CCND2/CCND3 phosphorylates RB1
CDKN1A -| the complex of CDK4/CDK6 + CCND1/CCND2/CCND3; the complex of CDK2 + CCNA1 group
SKP2 -> RB1 (ubiquitination)
LYN -> the complex of BTK + BLNK
LYN -> LYN (indirect effect)
the complex of BTK + BLNK -> PLCG2
PLCG2 -> D-myo-Inositol 1,4,5-trisphosphate
SYK -> the complex of BTK + BLNK
SYK -> SYK (indirect effect)

Genes
100463634: LOW QUALITY PROTEIN: HLA class II histocompatibility antigen, DP beta 1 chain [K06752]
PSMD11 (100463710): 26S proteasome non-ATPase regulatory subunit 11-like [K03036]
PIK3CB (100463775): phosphatidylinositol-4,5-bisphosphate 3-kinase, catalytic subunit beta [K00922; EC 2.7.1.153]
ITGAL (100464009): integrin, alpha L (antigen CD11A (p180), lymphocyte function-associated antigen 1; alpha polypeptide) [K05718]
100464025: LOW QUALITY PROTEIN: SLA class II histocompatibility antigen, DQ haplotype C alpha chain [K06752]
VIM (100464155): vimentin [K07606]
APAF1 (100464163): apoptotic peptidase activating factor 1 [K02084]
NEDD4 (100464254): e3 ubiquitin-protein ligase NEDD4-like [K10591; EC 2.3.2.26]
100464279: HLA class II histocompatibility antigen [K06752]
100464393: HLA class II histocompatibility antigen [K06752]
MYC (100464396): myc proto-oncogene protein-like [K04377]
100464636: HLA class II histocompatibility antigen [K06752]
CHUK (100464675): conserved helix-loop-helix ubiquitous kinase [K04467; EC 2.7.11.10]
POLK (100464732): polymerase (DNA directed) kappa [K03511; EC 2.7.7.7]
100464780: DLA class II histocompatibility antigen [K06752]
TAP1 (100464886): antigen peptide transporter 1 [K05653; EC 7.4.2.14]
IKBKE (100465112): inhibitor of nuclear factor kappa-B kinase subunit epsilon-like [K07211; EC 2.7.11.10]
TLR2 (100465129): toll-like receptor 2-like [K10159]
SNW1 (100465183): SNW domain-containing protein 1-like [K06063]
MAPK13 (100465223): mitogen-activated protein kinase 13-like [K04441; EC 2.7.11.24]
BID (100465439): BH3-interacting domain death agonist-like [K04726]
MAPK14 (100465476): mitogen-activated protein kinase 14-like [K04441; EC 2.7.11.24]
100465524: LOW QUALITY PROTEIN: patr class I histocompatibility antigen, CH28 alpha chain-like [K06751]
RAC1 (100465648): ras-related C3 botulinum toxin substrate 1 [K04392]
SEM1 (100465742): 26S proteasome complex subunit DSS1-like [K10881]
AKT1 (100465793): RAC-alpha serine/threonine-protein kinase-like [K04456; EC 2.7.11.1]
PSMD1 (100465828): 26S proteasome non-ATPase regulatory subunit 1-like [K03032]
100466374: class I histocompatibility antigen [K06751]
TRAF3 (100466406): TNF receptor-associated factor 3-like [K03174]
MAP3K7 (100466506): mitogen-activated protein kinase kinase kinase 7 [K04427; EC 2.7.11.25]
NFKBIB (100466767): NF-kappa-B inhibitor beta-like [K02581]
NFKBIA (100466997): NF-kappa-B inhibitor alpha-like [K04734]
FCER2 (100467087): low affinity immunoglobulin epsilon Fc receptor-like [K06468]
RBPJL (100467477): recombining binding protein suppressor of hairless-like protein-like [K06053]
PSMD13 (100467708): 26S proteasome non-ATPase regulatory subunit 13-like [K03039]
CDKN1B (100467824): cyclin-dependent kinase inhibitor 1B-like [K06624]
NFKB1 (100467906): nuclear factor NF-kappa-B p105 subunit [K02580]
PIK3R3 (100467916): phosphatidylinositol 3-kinase regulatory subunit gamma-like [K02649]
FADD (100468003): protein FADD-like [K02373]
PSMD6 (100468057): proteasome (prosome, macropain) 26S subunit, non-ATPase, 6 [K03037]
TAB2 (100468085): TGF-beta-activated kinase 1 and MAP3K7-binding protein 2-like [K04404]
OAS2 (100468112): 2'-5'-oligoadenylate synthase 2 isoform X2 [K14216; EC 2.7.7.84]
CDK2 (100468314): cell division protein kinase 2-like [K02206; EC 2.7.11.22]
ENTPD8 (100468369): ectonucleoside triphosphate diphosphohydrolase 8-like [K01510; EC 3.6.1.5]
TYK2 (100468422): tyrosine kinase 2 [K11219; EC 2.7.10.2]
PSMD8 (100468437): 26S proteasome non-ATPase regulatory subunit 8-like [K03031]
TP53 (100468516): cellular tumor antigen p53-like [K04451]
AKT2 (100468763): v-akt murine thymoma viral oncogene homolog 2 [K04456; EC 2.7.11.1]
USP7 (100468835): ubiquitin carboxyl-terminal hydrolase 7 isoform X1 [K11838; EC 3.4.19.12]
PSMC4 (100469015): 26S protease regulatory subunit 6B-like [K03063]
CASP3 (100469056): caspase-3-like [K02187; EC 3.4.22.56]
MAP2K6 (100469111): mitogen-activated protein kinase kinase 6 [K04433; EC 2.7.12.2]
OAS1 (100469118): 2'-5'-oligoadenylate synthase 1 [K14216; EC 2.7.7.84]
IRAK4 (100469127): interleukin-1 receptor-associated kinase 4 [K04733; EC 2.7.11.1]
EIF2AK2 (100469151): interferon-induced [K16195; EC 2.7.11.1]
OAS3 (100469368): LOW QUALITY PROTEIN: 2'-5'-oligoadenylate synthase 3 [K14216; EC 2.7.7.84]
ISG15 (100469387): ubiquitin cross-reactive protein-like [K12159]
RIGI (100469453): probable ATP-dependent RNA helicase DDX58-like [K12646; EC 5.6.2.6]
100469649: LOW QUALITY PROTEIN: SNW domain-containing protein 1-like [K06063]
CXCL10 (100469693): c-X-C motif chemokine 10-like [K12671]
CCND1 (100469787): g1/S-specific cyclin-D1-like [K04503]
RIPK1 (100469872): receptor (TNFRSF)-interacting serine-threonine kinase 1 [K02861; EC 2.7.11.1]
STAT3 (100469938): signal transducer and activator of transcription 3 (acute-phase response factor) [K04692]
IKBKG (100470223): inhibitor of kappa light polypeptide gene enhancer in B-cells, kinase gamma [K07210]
B2M (100470489): beta-2-microglobulin-like [K08055]
AIME-128 (100470568): DLA class I histocompatibility antigen, A9/A9 alpha chain [K06751]
GADD45G (100470600): growth arrest and DNA damage-inducible protein GADD45 gamma-like [K04402]
PSMD2 (100470925): 26S proteasome non-ATPase regulatory subunit 2-like [K03028]
CCNE1 (100471009): cyclin E1 [K06626]
BAX (100471095): apoptosis regulator BAX-like [K02159]
CD19 (100471141): b-lymphocyte antigen CD19-like [K06465]
IRF3 (100471184): interferon regulatory factor 3 [K05411]
CCND2 (100471517): g1/S-specific cyclin-D2-like [K10151]
TNF (100471563): tumor necrosis factor-like [K03156]
IKBKB (100471679): inhibitor of kappa light polypeptide gene enhancer in B-cells, kinase beta [K07209; EC 2.7.11.10]
PSMC5 (100471784): 26S protease regulatory subunit 8-like [K03066]
CYCS (100472074): cytochrome c-like [K08738]
STAT2 (100472167): signal transducer and activator of transcription 2-like [K11221]
BAK1 (100472241): bcl-2 homologous antagonist/killer-like [K14021]
MAP3K14 (100472260): mitogen-activated protein kinase kinase kinase 14 [K04466; EC 2.7.11.25]
BTK (100472303): tyrosine-protein kinase BTK-like [K07370; EC 2.7.10.2]
CIRSR (100472607): corepressor interacting with RBPJ 1-like [K06066]
100472740: 26S proteasome regulatory subunit T4 [K03064]
CASP8 (100472842): caspase 8, apoptosis-related cysteine peptidase [K04398; EC 3.4.22.61]
PDIA3 (100472906): protein disulfide-isomerase A3-like [K08056; EC 5.3.4.1]
SAP30L (100473432): histone deacetylase complex subunit SAP30L [K19202]
JAK1 (100473460): Janus kinase 1 [K11217; EC 2.7.10.2]
ENTPD3 (100473727): ectonucleoside triphosphate diphosphohydrolase 3 [K01510; EC 3.6.1.5]
FAS (100473767): tumor necrosis factor receptor superfamily member 6-like [K04390]
PSMD7 (100473896): 26S proteasome non-ATPase regulatory subunit 7-like [K03038]
JAK3 (100474005): tyrosine-protein kinase JAK3-like [K11218; EC 2.7.10.2]
STAT1 (100474026): signal transducer and activator of transcription 1-like [K11220]
IRF7 (100474086): interferon regulatory factor 7-like [K09447]
TRAF2 (100474087): TRAF family member-associated NFKB activator [K03173; EC 2.3.2.27]
PSMC6 (100474244): 26S protease regulatory subunit 10B-like [K03064]
ENTPD1 (100474255): ectonucleoside triphosphate diphosphohydrolase 1-like [K01510; EC 3.6.1.5]
TNFAIP3 (100474270): tumor necrosis factor alpha-induced protein 3-like [K11859; EC 3.4.19.12]
RUNX3 (100474431): runt-related transcription factor 3 [K09279]
SYK (100474543): tyrosine-protein kinase SYK-like [K05855; EC 2.7.10.2]
NFKB2 (100474781): nuclear factor of kappa light polypeptide gene enhancer in B-cells 2 (p49/p100) [K04469]
CCNA1 (100475180): cyclin-A1-like [K06627]
PIK3R2 (100475291): phosphatidylinositol 3-kinase regulatory subunit beta-like [K02649]
IRF9 (100475480): interferon regulatory factor 9-like [K04693]
CD44 (100475724): CD44 antigen-like [K06256]
E2F2 (100475779): transcription factor E2F2-like [K09389]
TRAF5 (100475872): TNF receptor-associated factor 5 [K09849]
MAP2K4 (100475919): dual specificity mitogen-activated protein kinase kinase 4-like [K04430; EC 2.7.12.2]
MAP2K7 (100475975): dual specificity mitogen-activated protein kinase kinase 7-like [K04431; EC 2.7.12.2]
CD40 (100476345): tumor necrosis factor receptor superfamily member 5-like [K03160]
CDK6 (100476389): cyclin-dependent kinase 6 [K02091; EC 2.7.11.22]
ICAM1 (100476475): intercellular adhesion molecule 1-like [K06490]
IFNB1 (100476556): interferon beta-like [K05415]
MAP2K3 (100476678): mitogen-activated protein kinase kinase 3 [K04432; EC 2.7.12.2]
AIME-152 (100476691): class I histocompatibility antigen, Aime-152 [K06751]
100476812: interferon alpha-14-like [K05414]
PSMC3 (100476973): proteasome (prosome, macropain) 26S subunit, ATPase, 3 [K03065]
IL6 (100477151): interleukin 6 (interferon, beta 2) [K05405]
RELB (100477158): transcription factor RelB-like [K09253]
100477284: HLA class II histocompatibility antigen [K06752]
100477312: interferon alpha-1/2-like [K05414]
SIN3A (100477344): paired amphipathic helix protein Sin3a [K11644]
100477562: interferon alpha-1/2-like [K05414]
MAPK9 (100477600): mitogen-activated protein kinase 9 [K04440; EC 2.7.11.24]
GADD45A (100477654): growth arrest and DNA damage-inducible protein GADD45 alpha-like [K04402]
RB1 (100477714): retinoblastoma 1 [K06618]
HDAC1 (100477725): histone deacetylase 1-like [K06067; EC 3.5.1.98]
BCL2L11 (100477763): bcl-2-like protein 11-like [K16341]
MAPK10 (100477951): mitogen-activated protein kinase 10 [K04440; EC 2.7.11.24]
TAP2 (100478040): transporter 2, ATP-binding cassette, sub-family B (MDR/TAP) [K05654; EC 7.4.2.14]
100478068: interferon alpha [K05414]
100478290: HLA class II histocompatibility antigen [K06752]
100478321: interferon alpha-1/2-like [K05414]
HDAC2 (100478424): histone deacetylase 2-like [K06067; EC 3.5.1.98]
100478546: DLA class II histocompatibility antigen, DR-1 beta chain-like [K06752]
TAPBPL (100479247): tapasin-related protein [K28445]
PIK3CA (100479294): phosphatidylinositol-4 [K00922; EC 2.7.1.153]
MYD88 (100479307): myeloid differentiation primary response protein MyD88-like [K04729]
CCND3 (100479467): g1/S-specific cyclin-D3-like [K10152]
MDM2 (100479481): e3 ubiquitin-protein ligase Mdm2-like [K06643; EC 2.3.2.27]
PIK3CD (100479580): phosphatidylinositol-4 [K00922; EC 2.7.1.153]
LYN (100479606): tyrosine-protein kinase Lyn-like [K05854; EC 2.7.10.2]
CALR (100479734): calreticulin-like [K08057]
DDB2 (100479738): DNA damage-binding protein 2-like [K10140]
PSMC2 (100479952): 26S protease regulatory subunit 7-like [K03061]
ADRM1 (100480012): proteasomal ubiquitin receptor ADRM1 isoform X1 [K06691]
RELA (100480158): transcription factor p65-like [K04735]
MAPK12 (100480235): mitogen-activated protein kinase 12-like [K04441; EC 2.7.11.24]
AKT3 (100480414): v-akt murine thymoma viral oncogene homolog 3 (protein kinase B, gamma) [K04456; EC 2.7.11.1]
SKP2 (100480437): S-phase kinase-associated protein 2, E3 ubiquitin protein ligase [K03875]
MAPK11 (100480483): mitogen-activated protein kinase 11-like [K04441; EC 2.7.11.24]
RBPJ (100480511): recombining binding protein suppressor of hairless-like [K06053]
CDK4 (100481236): cell division protein kinase 4-like [K02089; EC 2.7.11.22]
BLNK (100481331): B-cell linker [K07371]
HES1 (100481439): transcription factor HES-1-like [K06054]
PSMD12 (100481520): proteasome (prosome, macropain) 26S subunit, non-ATPase, 12 [K03035]
PSMD3 (100481540): proteasome (prosome, macropain) 26S subunit, non-ATPase, 3 [K03033]
IFNAR1 (100481921): interferon alpha/beta receptor 1-like [K05130]
NFKBIE (100481976): NF-kappa-B inhibitor epsilon-like [K05872]
PLCG2 (100481994): phospholipase C, gamma 2 (phosphatidylinositol-specific) [K05859; EC 3.1.4.11]
MAPK8 (100482196): mitogen-activated protein kinase 8 [K04440; EC 2.7.11.24]
CCNA2 (100482271): cyclin A2 [K06627]
CD3E (100482462): t-cell surface glycoprotein CD3 epsilon chain-like [K06451]
CR2 (100482465): complement receptor type 2-like [K04012]
MAVS (100482674): mitochondrial antiviral-signaling protein-like [K12648]
IFNAR2 (100482679): interferon alpha/beta receptor 2-like [K05131]
GADD45B (100482871): growth arrest and DNA damage-inducible protein GADD45 beta-like [K04402]
TRAF6 (100483216): TNF receptor-associated factor 6-like [K03175; EC 2.3.2.27]
PSMC1 (100483435): 26S protease regulatory subunit 4-like [K03062]
TRADD (100483589): tumor necrosis factor receptor type 1-associated DEATH domain protein-like [K03171]
CCNE2 (100483627): g1/S-specific cyclin-E2-like [K06626]
CASP9 (100483760): caspase-9-like [K04399; EC 3.4.22.62]
NCOR2 (100483813): nuclear receptor corepressor 2-like [K06065]
PIK3R1 (100483828): phosphatidylinositol 3-kinase regulatory subunit alpha-like [K02649]
JUN (100483834): transcription factor AP-1-like [K04448]
AIME-1906 (100483904): class I histocompatibility antigen [K06751]
PSMD14 (100484033): 26S proteasome non-ATPase regulatory subunit 14-like [K03030]
TAB1 (100484077): TGF-beta-activated kinase 1 and MAP3K7-binding protein 1-like [K04403]
TBK1 (100484104): TANK-binding kinase 1 [K05410; EC 2.7.11.10]
CD247 (100484298): T-cell surface glycoprotein CD3 zeta chain [K06453]
BCL2 (100484344): apoptosis regulator Bcl-2-like [K02161]
CD3G (100484468): t-cell surface glycoprotein CD3 gamma chain-like [K06452]
E2F3 (100484544): transcription factor E2F3-like [K06620]
CD3D (100484718): t-cell surface glycoprotein CD3 delta chain-like [K06450]
TAPBP (100484836): tapasin-like [K08058]
CDKN1A (100484923): cyclin-dependent kinase inhibitor 1-like [K06625]
100484974: HLA class II histocompatibility antigen [K06752]
IRAK1 (100484977): interleukin-1 receptor-associated kinase 1-like [K04730; EC 2.7.11.1]
SAP30 (105236423): LOW QUALITY PROTEIN: histone deacetylase complex subunit SAP30 [K19202]
PSMD4 (105237685): 26S proteasome non-ATPase regulatory subunit 4 isoform X2 [K03029]
CD58 (105239469): lymphocyte function-associated antigen 3 isoform X1 [K06492]
105241648: cytochrome c [K08738]
105241843: LOW QUALITY PROTEIN: class I histocompatibility antigen, Gogo-B*0102 alpha chain [K06751]
109488766: saoe class I histocompatibility antigen, A alpha chain-like [K06751]
E2F1 (117795744): transcription factor E2F1 [K17454]
117798292: 26S proteasome regulatory subunit T1 [K03061]
117803402: T-cell surface glycoprotein CD3 zeta chain-like [K06453]
117803984: interleukin 6 [K05405]

Compounds on the reference map, across all species
Calcium cation; D-myo-Inositol 1,4,5-trisphosphate; Phosphatidylinositol-3,4,5-trisphosphate

Diseases
Infectious mononucleosis (H00367)

Related pathways
Proteasome; MAPK signaling pathway; Calcium signaling pathway; NF-kappa B signaling pathway; Cell cycle; p53 signaling pathway; Apoptosis; Antigen processing and presentation; Toll-like receptor signaling pathway; RIG-I-like receptor signaling pathway; JAK-STAT signaling pathway; B cell receptor signaling pathway
